Organism: Chroococcidiopsis thermalis PCC 7203, genome GCF_000317125.1 (Cyanobacteriota); 7 of 7 orthologous groups of one pathway present.

- SsuD, Pyrimidine monooxygenase RutA (COG2141; EC 1.14.99.46): CHRO_RS04385 (WP_015152972.1, 322 aa), CHRO_RS09490 (WP_015153983.1, 1551 aa), CHRO_RS18195 (WP_015155701.1, 362 aa)
  (1) uracil + FMNH2 + NADH + O2 = (Z)-3-ureidoacrylate + FMN + NAD(+) + H2O + H(+). (2) thymine + FMNH2 + NADH + O2 = (Z)-2-methylureidoacrylate + FMN + NAD(+) + H2O + H(+)
- PncA, Ureidoacrylate amidohydrolase (COG1335; EC 3.5.1.110): CHRO_RS23210 (WP_015156666.1, 199 aa), CHRO_RS24235 (WP_199755633.1, 291 aa), CHRO_RS28205 (WP_015163033.1, 229 aa)
  (1) (Z)-3-ureidoacrylate + H2O + H(+) = (Z)-3-aminoacrylate + NH4(+) + CO2. (2) (Z)-2-methylureidoacrylate + H2O + H(+) = (Z)-2-methylaminoacrylate + NH4(+) + CO2
- RidA, Enamine deaminase RidA (COG0251; EC 3.5.99.10): CHRO_RS03330 (WP_015152770.1, 187 aa), CHRO_RS12375 (WP_015154549.1, 131 aa), CHRO_RS19090 (WP_015155864.1, 147 aa), CHRO_RS20725 (WP_015156179.1, 127 aa)
  (1) 2-iminobutanoate + H2O = 2-oxobutanoate + NH4(+). (2) 2-iminopropanoate + H2O = pyruvate + NH4(+)
- NfnB, Malonic semialdehyde reductase (COG0778; EC 1.1.1.298): CHRO_RS04240 (WP_015152946.1, 289 aa), CHRO_RS08900 (WP_015153870.1, 222 aa), CHRO_RS14540 (WP_219335930.1, 513 aa)
  3-hydroxypropanoate + NADP(+) = 3-oxopropanoate + NADPH + H(+)
- YdfG, 3-hydroxy acid dehydrogenase (COG4221; 1.1.1.298;EC 1.1.1.381): CHRO_RS01480 (WP_015152405.1, 290 aa), CHRO_RS07175 (WP_015153531.1, 235 aa), CHRO_RS10640 (WP_015154214.1, 241 aa), CHRO_RS10805 (WP_015154242.1, 241 aa), CHRO_RS13610 (WP_015154787.1, 257 aa), CHRO_RS17940 (WP_015155652.1, 1552 aa), CHRO_RS19165 (WP_015155878.1, 244 aa), CHRO_RS30330 (WP_015153645.1, 44 aa)
  3-hydroxypropanoate + NADP(+) = 3-oxopropanoate + NADPH + H(+); L-allo-threonine + NADP(+) = aminoacetone + CO2 + NADPH
- RutF, NADH-flavin reductase (COG1853; EC 1.5.1.42): CHRO_RS13555 (WP_015154776.1, 569 aa), CHRO_RS13570 (WP_015154779.1, 573 aa), CHRO_RS23975 (WP_015156819.1, 159 aa)
  FMNH2 + NAD(+) = FMN + NADH + 2 H(+)
- UraA, Xanthine/uracil permease (COG2233): CHRO_RS04620 (WP_015153019.1, 483 aa)

Pathway or system: Pyrimidine degradation.
